# Cell wall organisation > hemicellulose > heteromannan > biosynthesis > galactoglucomannan galactosyltransferase (MUCI10)

Organism: Salvia bowleyana
Source: MapMan bin assignment (PLAZA 5.0)

Genes assigned to this bin (5):
- SalBow3G0473
- SalBow3G0898
- SalBow5G2074
- SalBow6G2894
- SalBow6G4091

Identifier: 21.2.3.1.3
Parent bin: Cell wall organisation > hemicellulose > heteromannan > biosynthesis
